Organism: Mus musculus (translated from human by orthology)
Evidence: text mining, prediction, high-throughput screens or automatic expansion of pathway diagrams; not curated as such by hand

Text-mined or predicted regulation:
- Neurod6 (Neurogenic differentiation factor 6) induces transcription of [this gene product] [GEREDB; PMID 19743964]
- Transcription factors without a cited paper, each regulates transcription of [this gene product]: Ctcf, Foxa1, Gata3, Hnf4a, Spi1, Stat1, Tfap2c [PAZAR, DoRothEA confidence D]; Glyr1 [ReMap, DoRothEA confidence D]

Target: Kif5b
Identifier: Q61768
Protein name: Kinesin-1 heavy chain